Organism: Carica papaya
Source: MapMan bin assignment (PLAZA 5.0)

Subgroup 1 (3):
Cpa.g.sc28.93, Cpa.g.sc1971.1, Cpa.g.sc25.98

MapMan bin: Lipid metabolism > glycerolipid biosynthesis > triacylglycerol > phospholipid:diacylglycerol acyltransferase activities
Identifier: 5.2.3.2
Parent bin: Lipid metabolism > glycerolipid biosynthesis > triacylglycerol
Child terms with annotated genes: Lipid metabolism > glycerolipid biosynthesis > triacylglycerol > phospholipid:diacylglycerol acyltransferase activities > phospholipid:diacylglycerol acyltransferase (PDAT) (3)
